# DNA replication - Vibrio diabolicus
KEGG pathway vdb03030
Organism: Vibrio diabolicus (Prokaryotes > Bacteria > other Gammaproteobacteria > Vibrio)
The steps and any description are KEGG's general ones. This genome's genes are matched to them by orthology.
Class: Genetic Information Processing > Replication and repair

A complex network of interacting proteins and enzymes is required for DNA replication. Generally, DNA replication follows a multistep enzymatic pathway. At the DNA replication fork, a DNA helicase (DnaB or MCM complex) precedes the DNA synthetic machinery and unwinds the duplex parental DNA in cooperation with the SSB or RPA. On the leading strand, replication occurs continuously in a 5 to 3 direction, whereas on the lagging strand, DNA replication occurs discontinuously by synthesis and joining of short Okazaki fragments. In prokaryotes, the leading strand replication apparatus consists of a DNA polymerase (pol III core), a sliding clamp (beta), and a clamp loader (gamma delta complex). The DNA primase (DnaG) is needed to form RNA primers. Normally, during replication of the lagging-strand DNA template, an RNA primer is removed either by an RNase H or by the 5 to 3 exonuclease activity of DNA pol I, and the DNA ligase joins the Okazaki fragments. In eukaryotes, three DNA polymerases (alpha, delta, and epsilon) have been identified. DNA primase forms a permanent complex with DNA polymerase alpha. PCNA and RFC function as a clamp and a clamp loader. FEN 1 and RNase H1 remove the RNA from the Okazaki fragments and DNA ligase I joins the DNA.

Genes:
AL552_06675: DNA polymerase III subunit epsilon [K02342; EC 2.7.7.7]
AL552_15185: DNA polymerase III subunit epsilon [K02342; EC 2.7.7.7]
AL552_18175: DNA polymerase III subunit epsilon [K02342; EC 2.7.7.7]
AL552_20050: DNA polymerase III subunit epsilon [K02342; EC 2.7.7.7]
AL552_20610: 3'-5' exonuclease [K02342; EC 2.7.7.7]
AL552_23250: 3'-5' exonuclease [K02342; EC 2.7.7.7]
AL552_20105: DNA polymerase III subunit alpha [K02337; EC 2.7.7.7]
AL552_19470: DNA polymerase III subunit gamma/tau [K02343; EC 2.7.7.7]
holB (AL552_18865): DNA polymerase III subunit delta' [K02341; EC 2.7.7.7]
AL552_20850: DNA polymerase III subunit psi [K02344; EC 2.7.7.7]
AL552_22030: DNA polymerase III subunit chi [K02339; EC 2.7.7.7]
AL552_24355: DNA polymerase III subunit beta [K02338; EC 2.7.7.7]
AL552_22520: replicative DNA helicase [K02314; EC 5.6.2.3]
AL552_10315: DNA primase [K02316; EC 2.7.7.101]
AL552_22345: single-stranded DNA-binding protein [K03111]
AL552_20055: ribonuclease HI [K03469; EC 3.1.26.4]
AL552_20110: ribonuclease HII [K03470; EC 3.1.26.4]
AL552_25185: DNA polymerase I [K02335; EC 2.7.7.7]
